Organism: Homo sapiens

Predicted complexes listed under this subunit:
GFRA3, [this subunit] [hu.MAP3]
[this subunit], CTSC, WFDC9 [hu.MAP3]
GFRA3, [this subunit], CTSL, CTSC, WFDC9 [hu.MAP3]

Subunit: CST3